Methylamine degradation in Desulfosarcina alkanivorans

Class: One-carbon metabolism. Proteins placed by automatic annotation (unreviewed entries).

Other members. Genes: DSCA_25520 (A0A5K7YGC5), DSCA_56210 (A0A5K7YX71)
